Organism: Aquilegia oxysepala
Source: MapMan bin assignment (PLAZA 5.0)

Genes assigned to this bin (1):
- Aqoxy5G00675

MapMan bin: RNA processing > pre-mRNA splicing > spliceosome assembly and disassembly > RNA helicase activities > RNA helicase (Prp28)
Identifier: 16.2.7.1.3
Parent bin: RNA processing > pre-mRNA splicing > spliceosome assembly and disassembly > RNA helicase activities
